A KEGG organism pathway
Organism: Ensifer canadensis (Prokaryotes > Bacteria > Alphaproteobacteria > Ensifer)
The steps and any description are KEGG's general ones. This genome's genes are matched to them by orthology.

Genes:
J3R84_37170: glycoside hydrolase family 2 protein [K01190; EC 3.2.1.23]
J3R84_20025: beta-N-acetylhexosaminidase [K12373; EC 3.2.1.52]
J3R84_25395: beta-N-acetylhexosaminidase [K12373; EC 3.2.1.52]
J3R84_08660: glycoside hydrolase family 2 protein [K01192; EC 3.2.1.25]

This pathway is Other glycan degradation - Ensifer canadensis.
KEGG pathway ecaa00511
Class: Metabolism > Glycan biosynthesis and metabolism
